D-ribose degradation in Paraburkholderia sartisoli

Class: Carbohydrate metabolism. Proteins placed by automatic annotation (unreviewed entries).

Sub-pathway: D-ribose 5-phosphate from beta-D-ribopyranose
Step 2 of 2: ribokinase (EC 2.7.1.15). Genes: rbsK (SAMN05192564_10437, A0A1H4F0F3), rbsK (SAMN05192564_11182, A0A1H4HQ83)
  D-ribose + ATP = D-ribose 5-phosphate + ADP + H(+) [RHEA:13697]
